AGORA2 Geobacillus stearothermophilus ATCC 7953: Tryptophan metabolism
Organism: Geobacillus stearothermophilus ATCC 7953
8 reactions and 8 genes.
Reactions are grouped by the subsystem they have in other AGORA2 strains.

1. Acetyl Coenzyme A C-Acetyltransferase (ACACT1r), EC 2.3.1.9
   2 Acetyl-CoA <=> Acetoacetyl-CoA + CoA  (cytoplasm)
   Genes: g.241233.CDS.2971 or g.241233.CDS.2971

2. anthranilate synthase (ANS), EC 4.1.3.27
   chorismate + L-glutamine => anthranilate + L-glutamate + H+ + Pyruvate  (cytoplasm)
   Genes: g.241233.CDS.574 and g.241233.CDS.482

3. anthranilate phosphoribosyltransferase (ANPRT), EC 2.4.2.18
   anthranilate + 5-Phospho-alpha-D-ribose 1-diphosphate => Diphosphate + N-(5-Phospho-D-ribosyl)anthranilate  (cytoplasm)
   Genes: g.241233.CDS.443

4. phosphoribosylanthranilate isomerase (PRAI), EC 5.3.1.24
   N-(5-Phospho-D-ribosyl)anthranilate <=> 1-(2-Carboxyphenylamino)-1-deoxy-D-ribulose 5-phosphate  (cytoplasm)
   Genes: g.241233.CDS.710

5. anthranilate synthase 2 (ANS2), EC 4.1.3.27
   chorismate + Ammonium => anthranilate + H2O + H+ + Pyruvate  (cytoplasm)
   Genes: g.241233.CDS.574 and g.241233.CDS.482

6. tryptophan synthase (indoleglycerol phosphate) (TRPS1), EC 4.2.1.20
   C-(3-Indolyl)-glycerol 3-phosphate + L-serine => Glyceraldehyde 3-phosphate + H2O + L-tryptophan  (cytoplasm)
   Genes: (g.241233.CDS.115 and g.241233.CDS.868) or g.241233.CDS.470

7. tryptophan synthase (indoleglycerol phosphate) (TRPS3), EC 4.1.2.8, 4.2.1.20
   C-(3-Indolyl)-glycerol 3-phosphate => Glyceraldehyde 3-phosphate + Indole  (cytoplasm)
   Genes: (g.241233.CDS.115 and g.241233.CDS.868) or g.241233.CDS.470

8. tryptophan synthase (indole) (TRPS2), EC 4.2.1.122, 4.2.1.20
   Indole + L-serine => H2O + L-tryptophan  (cytoplasm)
   Genes: (g.241233.CDS.868 and g.241233.CDS.115) or g.241233.CDS.470

Genes: g.241233.CDS.2971, g.241233.CDS.443, g.241233.CDS.574, g.241233.CDS.482, g.241233.CDS.710, g.241233.CDS.115, g.241233.CDS.868, g.241233.CDS.470